Porphyrin and chlorophyll metabolism in Paraburkholderia fungorum
Subsystem of Paraburkholderia_fungorum_MAG_06__testmultiplegenomes_RAST_fbamodel_SEED_model (TheMEMOLab/SalmonMicrobialGenomeAtlas_SMGA), a genome-scale metabolic model of Paraburkholderia fungorum. It holds 20 reactions and 7 genes.
The model file names no subsystems; reactions are grouped by the subsystem or pathway that their identifiers have in BiGG, VMH, KEGG or MetaCyc, so a group may be only a fragment of its pathway.

- Protoporphyrin + Fe2+ ⇌ Heme + 2 H+ in the cytosol_0. protoheme ferro lyase protoporphyrin forming (EC 4.99.1.1), encoded by Paraburkholderia_fungorum_MAG_06__testmultiplegenomes.RAST.CDS.997.
- H2O + Heme + Farnesyldiphosphate → PPi + H+ + hemeO in the cytosol_0. protoheme IX farnesyltransferase (EC 2.5.1.-), encoded by Paraburkholderia_fungorum_MAG_06__testmultiplegenomes.RAST.CDS.858.
- 4 H+ + UroporphyrinogenI → 4 CO2 + CoproporphyrinogenI in the cytosol_0. Uroporphyrinogen I carboxy-lyase (EC 4.1.1.37), encoded by Paraburkholderia_fungorum_MAG_06__testmultiplegenomes.RAST.CDS.312.
- ATP + H+ + Cob(I)yrinate diamide → Triphosphate + Adenosyl cobyrinate diamide in the cytosol_0. ATP:cob(I)yrinic acid-a,c-diamide Cobeta-adenosyltransferase (EC 2.5.1.17), encoded by Paraburkholderia_fungorum_MAG_06__testmultiplegenomes.RAST.CDS.1010.
- 2 5-Aminolevulinate → 2 H2O + H+ + Porphobilinogen in the cytosol_0. 5 aminolevulinate hydro lyase adding 5 aminolevulinate and cyclizing porphobilinogen forming (EC 4.2.1.24), encoded by Paraburkholderia_fungorum_MAG_06__testmultiplegenomes.RAST.CDS.1135.
- 4 Porphobilinogen + H2O → 4 NH3 + Hydroxymethylbilane in the cytosol_0. porphobilinogen 4 2 carboxyethyl 3 carboxymethylpyrrol 2 ylmethyltransferase hydrolysing (EC 2.5.1.61, 4.3.1.8), encoded by unknown gene.
- Hydroxymethylbilane → H2O + UroporphyrinogenIII in the cytosol_0. Hydroxymethylbilane hydro-lyase(cyclizing) (EC 4.2.1.75), encoded by unknown gene.
- 4 H+ + UroporphyrinogenIII → 4 CO2 + CoproporphyrinogenIII in the cytosol_0. Uroporphyrinogen-III carboxy-lyase (EC 4.1.1.37), encoded by Paraburkholderia_fungorum_MAG_06__testmultiplegenomes.RAST.CDS.312.
- 2 S-Adenosyl-L-methionine + CoproporphyrinogenIII → 2 CO2 + 2 L-Methionine + ProtoporphyrinogenIX + 2 5'-Deoxyadenosine in the cytosol_0. coproporphyrinogen III S adenosyl L methionine oxidoreductasedecarboxylating (EC 1.3.98.3, 1.3.99.22), encoded by Paraburkholderia_fungorum_MAG_06__testmultiplegenomes.RAST.CDS.1811.
- UroporphyrinogenIII + 2 S-Adenosyl-L-methionine → 2 S-Adenosyl-homocysteine + H+ + Precorrin 2 in the cytosol_0. S-Adenosyl-L-methionine:uroporphyrin-III C-methyltransferase (EC 2.1.1.107), encoded by unknown gene.
- NAD + Precorrin 2 → NADH + 2 H+ + Sirohydrochlorin in the cytosol_0. S-Adenosyl-L-methionine:uroporphyrin-III C-methyltransferase (EC 1.3.1.76), encoded by unknown gene.
- Sirohydrochlorin + Fe2+ → 2 H+ + Siroheme in the cytosol_0. S-Adenosyl-L-methionine:uroporphyrin-III C-methyltransferase (EC 4.99.1.4), encoded by unknown gene.
- 5-Aminolevulinate ⇌ L-Glutamate1-semialdehyde in the cytosol_0. (S)-4-Amino-5-oxopentanoate 4,5-aminomutase (EC 5.4.3.8), encoded by Paraburkholderia_fungorum_MAG_06__testmultiplegenomes.RAST.CDS.1858.
- ATP + H+ + Cobinamide → Triphosphate + Adenosyl cobinamide in the cytosol_0. ATP:cobinamide Cobeta-adenosyltransferase (EC 2.5.1.17), encoded by Paraburkholderia_fungorum_MAG_06__testmultiplegenomes.RAST.CDS.1010 or Paraburkholderia_fungorum_MAG_06__testmultiplegenomes.RAST.CDS.1010.
- Adenosyl cobinamide + ATP → Adenosyl cobinamide phosphate + ADP + H+ in the cytosol_0. Adenosyl cobinamide kinase (EC 2.7.1.156), encoded by unknown gene.
- Adenosyl cobinamide phosphate + GTP → Adenosylcobinamide-GDP + H+ + PPi in the cytosol_0. Adenosyl cobinamide phosphate guanyltransferase (EC 2.7.7.62), encoded by unknown gene.
- Adenosylcobinamide-GDP + alpha-Ribazole → H+ + Calomide + GMP in the cytosol_0. Adenosylcobalamin 5'-phosphate synthase (EC 2.7.8.26), encoded by unknown gene.
- ATP + Cbl → Calomide + Triphosphate in the cytosol_0. ATP:cob(I)alamin Co-beta-adenosyltransferase (EC 2.5.1.17), encoded by Paraburkholderia_fungorum_MAG_06__testmultiplegenomes.RAST.CDS.1010.
- Nicotinate ribonucleotide + Dimethylbenzimidazole → alpha-Ribazole 5'-phosphate + Niacin + H+ in the cytosol_0. Nicotinate nucleotide dimethylbenzimidazole phospho D ribosyltransferase (EC 2.4.2.21), encoded by unknown gene.
- alpha-Ribazole 5'-phosphate + H2O → alpha-Ribazole + Phosphate in the cytosol_0. alpha-ribazole 5-phosphate phosphatase (EC 3.1.3.73), encoded by unknown gene.

Genes: Paraburkholderia_fungorum_MAG_06__testmultiplegenomes.RAST.CDS.997, Paraburkholderia_fungorum_MAG_06__testmultiplegenomes.RAST.CDS.312, Paraburkholderia_fungorum_MAG_06__testmultiplegenomes.RAST.CDS.1010, Paraburkholderia_fungorum_MAG_06__testmultiplegenomes.RAST.CDS.858, Paraburkholderia_fungorum_MAG_06__testmultiplegenomes.RAST.CDS.1135, Paraburkholderia_fungorum_MAG_06__testmultiplegenomes.RAST.CDS.1858, Paraburkholderia_fungorum_MAG_06__testmultiplegenomes.RAST.CDS.1811